A KEGG organism pathway
Organism: Chimaeribacter arupi (Prokaryotes > Bacteria > Enterobacteria > Chimaeribacter)
The steps and any description are KEGG's general ones. This genome's genes are matched to them by orthology.

[Reaction sequence 1]
Step 1: D-Galactose <=> alpha-D-Galactose (R10619, EC 5.1.3.3). Catalysed by aldose 1-epimerase: P0E69_10905, galM (P0E69_14030).
Step 2: alpha-D-Galactose => alpha-D-Galactose 1-phosphate. ATP + alpha-D-Galactose <=> ADP + alpha-D-Galactose 1-phosphate (R01092, EC 2.7.1.6). Catalysed by galactokinase: galK (P0E69_14025).
Step 3: alpha-D-Galactose 1-phosphate + UDP-glucose <=> UDP-alpha-D-galactose + D-Glucose 1-phosphate. UDP-glucose + alpha-D-Galactose 1-phosphate <=> D-Glucose 1-phosphate + UDP-alpha-D-galactose (R00955, EC 2.7.7.12). Catalysed by UDPglucose--hexose-1-phosphate uridylyltransferase: galT (P0E69_14020).
Step 4: UDP-alpha-D-galactose <=> UDP-glucose. UDP-glucose <=> UDP-alpha-D-galactose (R00291, EC 5.1.3.2). Catalysed by UDP-glucose 4-epimerase: galE (P0E69_07715).

[Further reactions]
- 2-Dehydro-3-deoxy-D-galactonate => 2-Dehydro-3-deoxy-6-phospho-D-galactonate. ATP + 2-Dehydro-3-deoxy-D-galactonate <=> ADP + 2-Dehydro-3-deoxy-6-phospho-D-galactonate (R03387, EC 2.7.1.58). Catalysed by 2-dehydro-3-deoxygalactonokinase: P0E69_05685.
- 2-Dehydro-3-deoxy-6-phospho-D-galactonate => D-Glyceraldehyde 3-phosphate. 2-Dehydro-3-deoxy-6-phospho-D-galactonate <=> Pyruvate + D-Glyceraldehyde 3-phosphate (R01064, EC 4.1.2.21). Catalysed by 2-dehydro-3-deoxyphosphogalactonate aldolase: P0E69_05690.
- D-Tagatose 6-phosphate <=> D-Tagatose 1,6-bisphosphate. D-Tagatose 6-phosphate + ATP <=> D-Tagatose 1,6-bisphosphate + ADP (R03236, EC 2.7.1.11). Catalysed by 6-phosphofructokinase 1: pfkA (P0E69_19405).
- D-Tagatose 1,6-bisphosphate <=> Glycerone phosphate + D-Glyceraldehyde 3-phosphate (R01069, EC 4.1.2.40). Catalysed by tagatose 1,6-diphosphate aldolase GatY/KbaY: P0E69_14655; D-tagatose-1,6-bisphosphate aldolase subunit GatZ/KbaZ: gatZ (P0E69_14630).
- D-Tagatose 6-phosphate <=> D-Tagatose 1,6-bisphosphate. CTP + D-Tagatose 6-phosphate <=> CDP + D-Tagatose 1,6-bisphosphate (R03237, EC 2.7.1.11). Catalysed by 6-phosphofructokinase 1: pfkA.
- D-Tagatose 6-phosphate <=> D-Tagatose 1,6-bisphosphate. UTP + D-Tagatose 6-phosphate <=> UDP + D-Tagatose 1,6-bisphosphate (R03238, EC 2.7.1.11). Catalysed by 6-phosphofructokinase 1: pfkA.
- D-Tagatose 6-phosphate <=> D-Tagatose 1,6-bisphosphate. ITP + D-Tagatose 6-phosphate <=> IDP + D-Tagatose 1,6-bisphosphate (R03239, EC 2.7.1.11). Catalysed by 6-phosphofructokinase 1: pfkA.
- Galactitol => Galactitol 1-phosphate. Galactitol + Protein N(pi)-phospho-L-histidine <=> Galactitol 1-phosphate + Protein histidine (R05570, EC 2.7.1.200). Catalysed by galactitol PTS system EIIA component: gatA (P0E69_14635); galactitol PTS system EIIB component: gatB (P0E69_14640); galactitol PTS system EIIC component: P0E69_14645.
- Galactitol 1-phosphate => D-Tagatose 6-phosphate. Galactitol 1-phosphate + NAD+ <=> D-Tagatose 6-phosphate + NADH + H+ (R05571, EC 1.1.1.251). Catalysed by galactitol-1-phosphate 5-dehydrogenase: gatD (P0E69_14650).
- D-Galactose <=> D-Tagatose (R13545, EC 5.3.1.4). Catalysed by L-arabinose isomerase: araA (P0E69_10670).
- Lactose => alpha-D-Glucose + D-Galactose. Lactose + H2O <=> alpha-D-Glucose + D-Galactose (R01678, EC 3.2.1.23). Catalysed by beta-galactosidase: P0E69_07080.
- alpha-D-Glucose <=> alpha-D-Glucose 6-phosphate. ATP + alpha-D-Glucose <=> ADP + alpha-D-Glucose 6-phosphate (R01786, EC 2.7.1.2). Catalysed by glucokinase: glk (P0E69_05615).
- Galactan => D-Galactose. Galactan + H2O <=> D-Galactose + Galactan (R01105, EC 3.2.1.23). Catalysed by beta-galactosidase: P0E69_07080.
- alpha-D-Galactosyl-(1->3)-1D-myo-inositol <=> D-Galactose + myo-Inositol. alpha-D-Galactosyl-(1->3)-1D-myo-inositol + H2O <=> myo-Inositol + D-Galactose (R01194, EC 3.2.1.22). Catalysed by alpha-galactosidase: P0E69_00105.
- Raffinose => Sucrose. Raffinose + H2O <=> D-Galactose + Sucrose (R01103, EC 3.2.1.22). Catalysed by alpha-galactosidase: P0E69_00105.
- Sucrose => D-Glucose + D-Fructose. Sucrose + H2O <=> D-Fructose + D-Glucose (R00801, EC 3.2.1.20). Catalysed by alpha-glucosidase: P0E69_13400.
- Melibiose => D-Galactose + D-Glucose. Melibiose + H2O <=> D-Galactose + D-Glucose (R01101, EC 3.2.1.22). Catalysed by alpha-galactosidase: P0E69_00105.
- Stachyose => D-Galactose + Raffinose. Stachyose + H2O <=> Raffinose + D-Galactose (R03634, EC 3.2.1.22). Catalysed by alpha-galactosidase: P0E69_00105.
- D-Gal alpha 1->6D-Gal alpha 1->6D-Glucose => Melibiose + D-Galactose. D-Gal alpha 1->6D-Gal alpha 1->6D-Glucose + H2O <=> D-Galactose + Melibiose (R05549, EC 3.2.1.22). Catalysed by alpha-galactosidase: P0E69_00105.
- D-Glucose 1-phosphate <=> UDP-glucose. UTP + D-Glucose 1-phosphate <=> Diphosphate + UDP-glucose (R00289, EC 2.7.7.9). Catalysed by UTP--glucose-1-phosphate uridylyltransferase: galU (P0E69_07685), galU (P0E69_07690), galU (P0E69_07720), galU (P0E69_11245).
- D-Glucose 1-phosphate <=> alpha-D-Glucose 6-phosphate (R00959, EC 5.4.2.2). Catalysed by phosphoglucomutase: pgm (P0E69_14335).
- 3-beta-D-Galactosyl-sn-glycerol <=> Glycerol + D-Galactose. 3-beta-D-Galactosyl-sn-glycerol + H2O <=> D-Galactose + Glycerol (R01104, EC 3.2.1.22). Catalysed by alpha-galactosidase: P0E69_00105.
- Epimelibiose <=> D-Mannose + D-Galactose. Epimelibiose + H2O <=> D-Mannose + D-Galactose (R01329, EC 3.2.1.22). Catalysed by alpha-galactosidase: P0E69_00105.
- Melibiitol <=> D-Sorbitol + D-Galactose. Melibiitol + H2O <=> D-Sorbitol + D-Galactose (R02926, EC 3.2.1.22). Catalysed by alpha-galactosidase: P0E69_00105.

[Compounds on the reference map, across all species]
UDP-glucose; D-Glucose; UDP-alpha-D-galactose; D-Fructose 6-phosphate; Sucrose; D-Fructose; D-Glucose 1-phosphate; Glycerone phosphate; Glycerol; D-Glyceraldehyde 3-phosphate; D-Galactose; myo-Inositol; D-Mannose; Lactose; alpha-D-Glucose; alpha-D-Galactose 1-phosphate; Raffinose; D-Glyceraldehyde; alpha-D-Glucose 6-phosphate; D-Sorbitol; D-Tagatose; D-Galactonate; alpha-D-Galactose; D-Tagatose 6-phosphate; D-Galactose 6-phosphate; N-Acetyl-D-galactosamine; 2-Dehydro-3-deoxy-D-galactonate; alpha-D-Galactosyl-(1->3)-1D-myo-inositol; 2-Dehydro-3-deoxy-6-phospho-D-galactonate; Stachyose; Galactitol; D-Galactosamine; D-Galactono-1,5-lactone; D-Galactono-1,4-lactone; UDP-alpha-D-galactofuranose; D-Tagatose 1,6-bisphosphate; Lactose 6'-phosphate; Melibiitol; Epimelibiose; 3-beta-D-Galactosyl-sn-glycerol; Melibiose; D-Gal alpha 1->6D-Gal alpha 1->6D-Glucose; Galactan; Galactitol 1-phosphate; N-Acetyl-D-galactosamine 6-phosphate; D-Galactosamine 6-phosphate

This pathway is Galactose metabolism - Chimaeribacter arupi.
KEGG pathway caru00052
Class: Metabolism > Carbohydrate metabolism

[Modules complete in this genome]
- Galactose degradation, Leloir pathway, galactose => alpha-D-glucose-1P (M00632)
- UDP-Gal biosynthesis, Gal => UDP-Gal (M00554)

[Related pathways]
- Glycolysis / Gluconeogenesis; Pentose phosphate pathway; Pentose and glucuronate interconversions; Fructose and mannose metabolism; Amino sugar and nucleotide sugar metabolism
